Pathway: Glyoxylate and dicarboxylate metabolism - Paracoccus suum
KEGG pathway pars00630
Organism: Paracoccus suum (Prokaryotes > Bacteria > Alphaproteobacteria > Paracoccus)
Derived from the reference map by orthology, which does not show that the pathway is active here.
Class: Metabolism > Carbohydrate metabolism

## Glyoxylate cycle (module M00012, complete in this genome)
1) Acetyl-CoA + Oxaloacetate <=> Citrate. Citrate + CoA <=> Acetyl-CoA + H2O + Oxaloacetate (R00351, EC 2.3.3.1). Catalysed by citrate synthase: gltA (DRW48_08040).
2) Citrate <=> cis-Aconitate. Citrate <=> cis-Aconitate + H2O (R01325, EC 4.2.1.3). Catalysed by aconitate hydratase: acnA (DRW48_00595).
3) cis-Aconitate <=> Isocitrate. Isocitrate <=> cis-Aconitate + H2O (R01900, EC 4.2.1.3). Catalysed by aconitate hydratase: acnA.
4) Isocitrate => Glyoxylate. Isocitrate <=> Succinate + Glyoxylate (R00479, EC 4.1.3.1). Catalysed by isocitrate/methylisocitrate lyase: DRW48_04360.
5) Acetyl-CoA + Glyoxylate => (S)-Malate. (S)-Malate + CoA <=> Acetyl-CoA + H2O + Glyoxylate (R00472, EC 2.3.3.9). Catalysed by malate synthase: DRW48_12530. Alternatively: L-Malyl-CoA <=> Acetyl-CoA + Glyoxylate (R00473). No gene is listed for this reaction. Then: L-Malyl-CoA + H2O <=> (S)-Malate + CoA (R10612, EC 3.1.2.30). Catalysed by (3S)-malyl-CoA thioesterase: DRW48_09375.
6) (S)-Malate <=> Oxaloacetate. (S)-Malate + NAD+ <=> Oxaloacetate + NADH + H+ (R00342, EC 1.1.1.37). Catalysed by malate dehydrogenase: mdh (DRW48_15150).

## Photorespiration (module M00532, partly present)
1) D-Ribulose 1,5-bisphosphate => 2-Phosphoglycolate + 3-Phospho-D-glycerate. D-Ribulose 1,5-bisphosphate + Oxygen <=> 3-Phospho-D-glycerate + 2-Phosphoglycolate (R03140, EC 4.1.1.39). Catalysed by ribulose-bisphosphate carboxylase large chain: DRW48_12605; ribulose-bisphosphate carboxylase small chain: DRW48_12610.
2) 2-Phosphoglycolate => Glycolate. 2-Phosphoglycolate + H2O <=> Glycolate + Orthophosphate (R01334, EC 3.1.3.18). Catalysed by phosphoglycolate phosphatase: DRW48_06520, gph (DRW48_12630), DRW48_00025.
3) Glycolate + Oxygen <=> Glyoxylate + Hydrogen peroxide (R00475, EC 1.1.3.15). Catalysed by glycolate dehydrogenase FAD-linked subunit: DRW48_15620; glycolate dehydrogenase FAD-binding subunit: DRW48_15615; glycolate dehydrogenase iron-sulfur subunit: DRW48_15610.
4) Hydrogen peroxide => Oxygen. 2 Hydrogen peroxide <=> Oxygen + 2 H2O (R00009, EC 1.11.1.6). Catalysed by catalase: DRW48_03395.
5) From the product of step 3: Glyoxylate + L-Glutamate => 2-Oxoglutarate + Glycine. Glycine + 2-Oxoglutarate <=> Glyoxylate + L-Glutamate (R00372, EC 2.6.1.44). Catalysed by alanine-glyoxylate transaminase / serine-glyoxylate transaminase / serine-pyruvate transaminase: DRW48_06680.
* Alternative to step 5: Glyoxylate => Glycine. L-Alanine + Glyoxylate <=> Pyruvate + Glycine (R00369, EC 2.6.1.44). Catalysed by alanine-glyoxylate transaminase / serine-glyoxylate transaminase / serine-pyruvate transaminase: DRW48_06680.
6) Glycine => L-Serine. 5,10-Methylenetetrahydrofolate + Glycine + H2O <=> Tetrahydrofolate + L-Serine (R00945, EC 2.1.2.1). Catalysed by glycine hydroxymethyltransferase: DRW48_12880.
7) L-Serine + Glyoxylate <=> Hydroxypyruvate + Glycine (R00588, EC 2.6.1.45). Catalysed by alanine-glyoxylate transaminase / serine-glyoxylate transaminase / serine-pyruvate transaminase: DRW48_06680.
8) Hydroxypyruvate => D-Glycerate. D-Glycerate + NAD+ <=> Hydroxypyruvate + NADH + H+ (R01388, EC 1.1.1.26, 1.1.1.81). Catalysed by glyoxylate reductase: DRW48_15515; glyoxylate/hydroxypyruvate reductase: DRW48_06795. Alternatively: D-Glycerate + NADP+ <=> Hydroxypyruvate + NADPH + H+ (R01392, EC 1.1.1.79, 1.1.1.81). Catalysed by glyoxylate/hydroxypyruvate reductase: DRW48_06795.
9) D-Glycerate => 3-Phospho-D-glycerate. Reaction R01514. No gene is listed for this step.
10) From the product of step 7: Glycine => Ammonia. Glycine + Tetrahydrofolate + NAD+ <=> 5,10-Methylenetetrahydrofolate + Ammonia + CO2 + NADH + H+ (R01221, EC 1.4.1.27). Catalysed by glycine cleavage system P protein (glycine dehydrogenase): gcvP (DRW48_03265); dihydrolipoyl dehydrogenase: lpdA (DRW48_15195), lpdA (DRW48_15580); glycine cleavage system T protein (aminomethyltransferase): DRW48_03280; glycine cleavage system H protein: gcvH (DRW48_03275).

## Further reactions
* Acetyl-CoA => Acetoacetyl-CoA. 2 Acetyl-CoA <=> CoA + Acetoacetyl-CoA (R00238, EC 2.3.1.9). Catalysed by acetyl-CoA C-acetyltransferase: DRW48_05525, DRW48_11330, DRW48_13050, DRW48_04450, DRW48_04920.
* Acetoacetyl-CoA => (R)-3-Hydroxybutanoyl-CoA. (R)-3-Hydroxybutanoyl-CoA + NADP+ <=> Acetoacetyl-CoA + NADPH + H+ (R01977, EC 1.1.1.36). Catalysed by acetoacetyl-CoA reductase: phbB (DRW48_03020).
* Crotonoyl-CoA => (2S)-Ethylmalonyl-CoA. (2S)-Ethylmalonyl-CoA + NADP+ <=> Crotonoyl-CoA + CO2 + NADPH + H+ (R09291, EC 1.3.1.85). Catalysed by crotonyl-CoA carboxylase/reductase: ccrA (DRW48_03195).
* (2S)-Ethylmalonyl-CoA <=> (2R)-Ethylmalonyl-CoA (R09979, EC 5.1.99.1). Catalysed by methylmalonyl-CoA/ethylmalonyl-CoA epimerase: DRW48_00810.
* (S)-Methylmalonyl-CoA => (R)-Methylmalonyl-CoA. (R)-Methylmalonyl-CoA <=> (S)-Methylmalonyl-CoA (R02765, EC 5.1.99.1). Catalysed by methylmalonyl-CoA/ethylmalonyl-CoA epimerase: DRW48_00810.
* Formate <=> CO2. Formate + NAD+ <=> H+ + CO2 + NADH (R00519, EC 1.17.1.9). Catalysed by formate dehydrogenase major subunit: fdnG (DRW48_03700), DRW48_11070; formate dehydrogenase iron-sulfur subunit: fdxH (DRW48_03695), DRW48_11065; formate dehydrogenase subunit delta: DRW48_11075; formate dehydrogenase subunit gamma: DRW48_03690, DRW48_11060.
* Glycolate <=> Glyoxylate. Glycolate + NADP+ <=> Glyoxylate + NADPH + H+ (R00465, EC 1.1.1.79). Catalysed by glyoxylate/hydroxypyruvate reductase: DRW48_06795.
* Glycolate => Glyoxylate. Glycolate + Acceptor <=> Glyoxylate + Reduced acceptor (R00476, EC 1.1.99.14). Catalysed by glycolate dehydrogenase FAD-linked subunit: DRW48_15620; glycolate dehydrogenase FAD-binding subunit: DRW48_15615; glycolate dehydrogenase iron-sulfur subunit: DRW48_15610.
* Glycolate <=> Glyoxylate. Glycolate + NAD+ <=> Glyoxylate + NADH + H+ (R00717, EC 1.1.1.26). Catalysed by glyoxylate reductase: DRW48_15515.
* L-Glutamate => L-Glutamine. ATP + L-Glutamate + Ammonia <=> ADP + Orthophosphate + L-Glutamine (R00253, EC 6.3.1.2). Catalysed by glutamine synthetase: glnA (DRW48_04830), DRW48_00520, DRW48_00535.
* D-Glycerate => 2-Phospho-D-glycerate. D-Glycerate + ATP <=> 2-Phospho-D-glycerate + ADP (R08572, EC 2.7.1.165). Catalysed by glycerate 2-kinase: DRW48_00295.
* Acetate => Acetyl-CoA. ATP + Acetate + CoA <=> AMP + Diphosphate + Acetyl-CoA (R00235, EC 6.2.1.1). Catalysed by acetyl-CoA synthetase: DRW48_13100, acs (DRW48_10905).
* 4-Hydroxy-2-oxoglutarate <=> Pyruvate + Glyoxylate (R00470, EC 4.1.3.42). Catalysed by 2-dehydro-3-deoxyphosphogluconate aldolase / (4S)-4-hydroxy-2-oxoglutarate aldolase: eda (DRW48_07770).
* N-Formylderivatives => Formate. 10-Formyltetrahydrofolate + H2O <=> Formate + Tetrahydrofolate (R00944, EC 3.5.1.10). Catalysed by formyltetrahydrofolate deformylase: purU (DRW48_14320).
* N-Formylderivatives => Formate. L-Formylkynurenine + H2O <=> Formate + L-Kynurenine (R01959, EC 3.5.1.9). Catalysed by arylformamidase: DRW48_02420.

## Compounds on the reference map, across all species
Oxygen; CO2; Ammonia; Pyruvate; Acetyl-CoA; L-Glutamate; 2-Oxoglutarate; Hydrogen peroxide; Acetate; Oxaloacetate; Glycine; Succinate; Glyoxylate; Formate; L-Glutamine; L-Serine; Succinyl-CoA; Propanoyl-CoA; Glycerone phosphate; Butanoyl-CoA; (S)-Malate; Citrate; Glycolate; Hydroxypyruvate; 3-Phospho-D-glycerate; Oxalate; D-Glycerate; Glycolaldehyde; Isocitrate; Oxalyl-CoA; Acetoacetyl-CoA; cis-Aconitate; meso-Tartaric acid; 2-Phospho-D-glycerate; (S)-Methylmalonyl-CoA; Formyl-CoA; Crotonoyl-CoA; Pentanoyl-CoA; (R,R)-Tartaric acid; Dihydroxyfumarate; 2-Phosphoglycolate; 4-Hydroxy-2-oxoglutarate; 2-Hydroxy-3-oxopropanoate; D-Ribulose 1,5-bisphosphate; (R)-Methylmalonyl-CoA; Ethylene glycol; Mesaconate; 3-Ethylmalate; 3-Oxalomalate; 3-Propylmalate; Formyl phosphate; 2-Hydroxy-3-oxoadipate; 2-Hydroxy-3-oxosuccinate; trans-2,3-Epoxysuccinate; (R)-3-Hydroxybutanoyl-CoA; L-threo-3-Methylaspartate; L-Malyl-CoA; L-erythro-3-Methylmalyl-CoA; 2-Methylfumaryl-CoA; N-Formylderivatives; (2S)-Ethylmalonyl-CoA; (2S)-Methylsuccinyl-CoA; (2R)-Ethylmalonyl-CoA; D-Ribulose 1-phosphate

## Modules complete in this genome
* Glyoxylate cycle (M00012)
* Glycine cleavage system (M00621)

## Related pathways
* Glycolysis / Gluconeogenesis; Citrate cycle (TCA cycle); Pentose phosphate pathway; Ascorbate and aldarate metabolism; Fatty acid degradation; Purine metabolism; Alanine, aspartate and glutamate metabolism; Glycine, serine and threonine metabolism; Pyruvate metabolism; Carbon fixation in photosynthetic organisms; Vitamin B6 metabolism; Nitrogen metabolism
